Thiamine diphosphate biosynthesis in Geosporobacter subterraneus DSM 17957

Class: Cofactor biosynthesis. Proteins placed by automatic annotation (unreviewed entries).

Sub-pathway: 4-methyl-5-(2-phosphoethyl)-thiazole from 5-(2-hydroxyethyl)-4-methylthiazole
Step 1 of 1: hydroxyethylthiazole kinase (EC 2.7.1.50). Genes: thiM (SAMN02745975_02633, A0A1M6LAV3)
  5-(2-hydroxyethyl)-4-methylthiazole + ATP = 4-methyl-5-(2-phosphooxyethyl)-thiazole + ADP + H(+) [RHEA:24212]

Sub-pathway: thiamine phosphate from 4-amino-2-methyl-5-diphosphomethylpyrimidine and 4-methyl-5-(2-phosphoethyl)-thiazole
Step 1 of 1: thiamine phosphate synthase (EC 2.5.1.3). Genes: thiE (SAMN02745975_02632, A0A1M6LAR0)
  4-methyl-5-(2-phosphooxyethyl)-thiazole + 4-amino-2-methyl-5-(diphosphooxymethyl)pyrimidine + H(+) = thiamine phosphate + diphosphate [RHEA:22328]
  2-(2-carboxy-4-methylthiazol-5-yl)ethyl phosphate + 4-amino-2-methyl-5-(diphosphooxymethyl)pyrimidine + 2 H(+) = thiamine phosphate + CO2 + diphosphate [RHEA:47848]
  2-[(2R,5Z)-2-carboxy-4-methylthiazol-5(2H)-ylidene]ethyl phosphate + 4-amino-2-methyl-5-(diphosphooxymethyl)pyrimidine + 2 H(+) = thiamine phosphate + CO2 + diphosphate [RHEA:47844]

Not placed at a step:
Member: tRNA uracil 4-sulfurtransferase (EC 2.8.1.4). Genes: thiI (SAMN02745975_01799, A0A1M6IBE0)
  [ThiI sulfur-carrier protein]-S-sulfanyl-L-cysteine + a uridine in tRNA + 2 reduced [2Fe-2S]-[ferredoxin] + ATP + H(+) = [ThiI sulfur-carrier protein]-L-cysteine + a 4-thiouridine in tRNA + 2 oxidized [2Fe-2S]-[ferredoxin] + AMP + diphosphate [RHEA:24176]
  [ThiS sulfur-carrier protein]-C-terminal Gly-Gly-AMP + S-sulfanyl-L-cysteinyl-[cysteine desulfurase] + AH2 = [ThiS sulfur-carrier protein]-C-terminal-Gly-aminoethanethioate + L-cysteinyl-[cysteine desulfurase] + A + AMP + 2 H(+) [RHEA:43340]
